GMP biosynthesis in Kitasatospora cineracea

Class: Purine metabolism. Proteins placed by automatic annotation (unreviewed entries).

Sub-pathway: GMP from XMP (L-Gln route)
Step 1 of 1: GMP synthase (glutamine-hydrolyzing) (EC 6.3.5.2). Genes: guaA (EDD38_2631, A0A3N4RNE4)
  XMP + L-glutamine + ATP + H2O = GMP + L-glutamate + AMP + diphosphate + 2 H(+) [RHEA:11680]
